CDP-diacylglycerol biosynthesis in Calonectris borealis

Class: Phospholipid metabolism. Proteins placed by automatic annotation (unreviewed entries).

Sub-pathway: CDP-diacylglycerol from sn-glycerol 3-phosphate
Step 3 of 3: phosphatidate cytidylyltransferase (EC 2.7.7.41). Genes: Cds2 (CALBOR_R06389, A0A7L3XJV6)
  a 1,2-diacyl-sn-glycero-3-phosphate + CTP + H(+) = a CDP-1,2-diacyl-sn-glycerol + diphosphate [RHEA:16229]
  1-hexadecanoyl-2-(5Z,8Z,11Z,14Z-eicosatetraenoyl)-sn-glycero-3-phosphate + CTP + H(+) = 1-hexadecanoyl-2-(5Z,8Z,11Z,14Z-eicosatetraenoyl)-sn-glycero-3-cytidine-5'-diphosphate + diphosphate [RHEA:45652]
  1,2-di-(9Z,12Z-octadecadienoyl)-sn-glycero-3-phosphate + CTP + H(+) = 1,2-di-(9Z,12Z-octadecadienoyl)-sn-glycero-3-cytidine-5'-diphosphate + diphosphate [RHEA:45672]
  1-octadecanoyl-2-(5Z,8Z,11Z,14Z-eicosatetraenoyl)-sn-glycero-3-phosphate + CTP + H(+) = 1-octadecanoyl-2-(5Z,8Z,11Z,14Z-eicosatetraenoyl)-sn-glycero-3-cytidine-5'-diphosphate + diphosphate [RHEA:45648]
  1-octadecanoyl-2-(9Z-octadecenoyl)-sn-glycero-3-phosphate + CTP + H(+) = 1-octadecanoyl-2-(9Z-octadecenoyl)-sn-glycero-3-cytidine-5'-diphosphate + diphosphate [RHEA:45664]
  1,2-di-(5Z,8Z,11Z,14Z)-eicosatetraenoyl-sn-glycero-3-phosphate + CTP + H(+) = 1,2-di-(5Z,8Z,11Z,14Z-eicosatetraenoyl)-sn-glycero-3-cytidine-5'-diphosphate + diphosphate [RHEA:45656]
  1-octadecanoyl-2-(4Z,7Z,10Z,13Z,16Z,19Z-docosahexaenoyl)-sn-glycero-3-phosphate + CTP + H(+) = 1-octadecanoyl-2-(4Z,7Z,10Z,13Z,16Z,19Z-docosahexaenoyl)-sn-glycero-3-cytidine-5'-diphosphate + diphosphate [RHEA:45668]
  1-octadecanoyl-2-(9Z,12Z-octadecadienoyl)-sn-glycero-3-phosphate + CTP + H(+) = 1-octadecanoyl-2-(9Z,12Z-octadecadienoyl)-sn-glycero-3-cytidine-5'-diphosphate + diphosphate [RHEA:45660]
  1,2-di-(9Z-octadecenoyl)-sn-glycero-3-phosphate + CTP + H(+) = 1,2-di-(9Z-octadecenoyl)-sn-glycero-3-cytidine-5'-diphosphate + diphosphate [RHEA:45676]
Step 3 of 3: phosphatidate cytidylyltransferase (EC 2.7.7.41). Genes: Cds1 (CALBOR_R05176, A0A7L3X742)
  a 1,2-diacyl-sn-glycero-3-phosphate + CTP + H(+) = a CDP-1,2-diacyl-sn-glycerol + diphosphate [RHEA:16229]
  1-octadecanoyl-2-(9Z,12Z-octadecadienoyl)-sn-glycero-3-phosphate + CTP + H(+) = 1-octadecanoyl-2-(9Z,12Z-octadecadienoyl)-sn-glycero-3-cytidine-5'-diphosphate + diphosphate [RHEA:45660]
  1-hexadecanoyl-2-(5Z,8Z,11Z,14Z-eicosatetraenoyl)-sn-glycero-3-phosphate + CTP + H(+) = 1-hexadecanoyl-2-(5Z,8Z,11Z,14Z-eicosatetraenoyl)-sn-glycero-3-cytidine-5'-diphosphate + diphosphate [RHEA:45652]
  1,2-di-(9Z-octadecenoyl)-sn-glycero-3-phosphate + CTP + H(+) = 1,2-di-(9Z-octadecenoyl)-sn-glycero-3-cytidine-5'-diphosphate + diphosphate [RHEA:45676]
  1,2-di-(5Z,8Z,11Z,14Z)-eicosatetraenoyl-sn-glycero-3-phosphate + CTP + H(+) = 1,2-di-(5Z,8Z,11Z,14Z-eicosatetraenoyl)-sn-glycero-3-cytidine-5'-diphosphate + diphosphate [RHEA:45656]
  1-octadecanoyl-2-(9Z-octadecenoyl)-sn-glycero-3-phosphate + CTP + H(+) = 1-octadecanoyl-2-(9Z-octadecenoyl)-sn-glycero-3-cytidine-5'-diphosphate + diphosphate [RHEA:45664]
  1,2-di-(9Z,12Z-octadecadienoyl)-sn-glycero-3-phosphate + CTP + H(+) = 1,2-di-(9Z,12Z-octadecadienoyl)-sn-glycero-3-cytidine-5'-diphosphate + diphosphate [RHEA:45672]
  1-octadecanoyl-2-(4Z,7Z,10Z,13Z,16Z,19Z-docosahexaenoyl)-sn-glycero-3-phosphate + CTP + H(+) = 1-octadecanoyl-2-(4Z,7Z,10Z,13Z,16Z,19Z-docosahexaenoyl)-sn-glycero-3-cytidine-5'-diphosphate + diphosphate [RHEA:45668]
  1-octadecanoyl-2-(5Z,8Z,11Z,14Z-eicosatetraenoyl)-sn-glycero-3-phosphate + CTP + H(+) = 1-octadecanoyl-2-(5Z,8Z,11Z,14Z-eicosatetraenoyl)-sn-glycero-3-cytidine-5'-diphosphate + diphosphate [RHEA:45648]

Not placed at a step:
Other members. Genes: Tamm41 (CALBOR_R09956, A0A7L3XRZ6)
